Biosynthesis of vancomycin group antibiotics - Janibacter limosus
KEGG pathway jli01055
Organism: Janibacter limosus (Prokaryotes > Bacteria > Actinomycetota > Janibacter)
Genes are placed on KEGG's reference pathway by orthology. The organism may not use every step.
Only part of this genome's gene assignments is listed here.
Class: Metabolism > Metabolism of terpenoids and polyketides

[Reactions]
dTDP-glucose => dTDP-4-oxo-6-deoxy-D-glucose. dTDP-glucose <=> dTDP-4-oxo-6-deoxy-D-glucose + H2O (R06513, EC 4.2.1.46). Catalysed by dTDP-glucose 4,6-dehydratase: rfbB (EXU32_10745).
